Lactucaxanthin biosynthesis

Organism: Oryza australiensis
Source: Plant Reactome R-OAU-1119492; GO: xanthophyll biosynthetic process (GO:0016123)

Inferred computationally, by protein orthology, from the curated rice pathway; names of forms and residue numbers follow that pathway's proteins.

Part of: Secondary metabolism

Steps in order:

Step 1. epsilon-ring hydroxylase
Inputs: epsilon-carotene + O2 + hydrogen donor
Outputs: epsilon,epsilon-carotene-3-diol + H2O + hydrogen acceptor
Location: cytosol
Enzyme or catalyst: Homologues of epsilon hydroxylase (LOC_OS10G39930.1)
Where:
  Homologues of epsilon hydroxylase (LOC_OS10G39930.1) = any of AuLcomp29960_c0_seq2, AuLcomp29955_c0_seq2, AuLcomp29955_c0_seq1, AuLcomp29960_c0_seq1
Next: step 2

Step 2. epsilon-ring hydroxylase
Inputs: epsilon,epsilon-carotene-3-diol + O2 + hydrogen donor
Outputs: lactucaxanthin + H2O + hydrogen acceptor
Location: cytosol
Enzyme or catalyst: Homologues of epsilon hydroxylase (LOC_OS10G39930.1)

Participating genes (4): AuLcomp29955_c0_seq1, AuLcomp29955_c0_seq2, AuLcomp29960_c0_seq1, AuLcomp29960_c0_seq2